Target: Hcn3
Organism: Mus musculus (translated from human by orthology)
Identifier: O88705
Protein name: Potassium/sodium hyperpolarization-activated cyclic nucleotide-gated channel 3

Regulation collected from pathway and interaction resources:
- E2f4 (Transcription factor E2F4) regulates transcription of Hcn3 [ENCODE-proximal, HTRIdb; PMID 17531812]